A KEGG organism pathway
Organism: Tetrapisispora phaffii (Eukaryotes > Fungi > Ascomycetes > Saccharomycetes)
Projected from a reference pathway through KEGG orthologs, so not all of it need apply to this organism.

## Genes
  TPHA0N00920 (TPHA_0N00920): hypothetical protein [K09490; EC 5.6.1.10]
  TPHA0D01770 (TPHA_0D01770): hypothetical protein [K16196; EC 2.7.11.1]
  TPHA0E00800 (TPHA_0E00800): hypothetical protein [K08341]
  TPHA0H01930 (TPHA_0H01930): hypothetical protein [K04079]
  TPHA0J00450 (TPHA_0J00450): hypothetical protein [K22758]
  TPHA0J01520 (TPHA_0J01520): hypothetical protein [K23010; EC 3.4.24.-]
  TPHA0H00180 (TPHA_0H00180): hypothetical protein [K08675; EC 3.4.21.53]
  TPHA0A00230 (TPHA_0A00230): hypothetical protein [K03237]
  TPHA0A04707 (TPHA_0A04707): hypothetical protein [K03237]
  TPHA0H01900 (TPHA_0H01900): hypothetical protein [K03238]
  TPHA0I03080 (TPHA_0I03080): hypothetical protein [K03242]
  TPHA0B01290 (TPHA_0B01290): hypothetical protein [K03239]
  TPHA0F02750 (TPHA_0F02750): hypothetical protein [K03754]
  TPHA0D01480 (TPHA_0D01480): hypothetical protein [K03241]
  TPHA0J01130 (TPHA_0J01130): hypothetical protein [K03680]
  TPHA0C02200 (TPHA_0C02200): hypothetical protein [K03240]
  TPHA0Atrna6M (TPHA_0Atrna6M): tRNA-Met [K14230]
  TPHA0Btrna8M (TPHA_0Btrna8M): tRNA-Met [K14230]
  TPHA0Etrna1M (TPHA_0Etrna1M): tRNA-Met [K14230]
  TPHA0Gtrna3M (TPHA_0Gtrna3M): tRNA-Met [K14230]
  TPHA0Htrna4M (TPHA_0Htrna4M): tRNA-Met [K14230]
  TPHA0Jtrna2M (TPHA_0Jtrna2M): tRNA-Met [K14230]
  TPHA0Ntrna7M (TPHA_0Ntrna7M): tRNA-Met [K14230]
  TPHA0Otrna5M (TPHA_0Otrna5M): tRNA-Met [K14230]
  TPHA0D02470 (TPHA_0D02470): hypothetical protein [K06269; EC 3.1.3.16]
  TPHA0H00280 (TPHA_0H00280): hypothetical protein [K06269; EC 3.1.3.16]
  TPHA0K00420 (TPHA_0K00420): hypothetical protein [K06269; EC 3.1.3.16]
  TPHA0N01200 (TPHA_0N01200): hypothetical protein [K06269; EC 3.1.3.16]
  TPHA0B02430 (TPHA_0B02430): hypothetical protein [K04043]
  TPHA0O00390 (TPHA_0O00390): hypothetical protein [K04043]
  TPHA0A04100 (TPHA_0A04100): hypothetical protein [K04077; EC 5.6.1.7]
  TPHA0J00520 (TPHA_0J00520): hypothetical protein [K04077; EC 5.6.1.7]
  TPHA0F03570 (TPHA_0F03570): hypothetical protein [K07203; EC 2.7.11.1]
  TPHA0L02130 (TPHA_0L02130): hypothetical protein [K07204]
  TPHA0O00710 (TPHA_0O00710): hypothetical protein [K08266]
  TPHA0D02980 (TPHA_0D02980): hypothetical protein [K11137]
  TPHA0G03570 (TPHA_0G03570): hypothetical protein [K20403]
  TPHA0B03440 (TPHA_0B03440): hypothetical protein [K07232; EC 4.3.2.7]

This pathway is Integrated stress response (ISR) signaling pathway - Tetrapisispora phaffii.
KEGG pathway tpf04156
Class: Cellular Processes > Cell growth and death
